Pathway: Bacterial secretion system - Methylovirgula ligni
KEGG pathway mlg03070
Organism: Methylovirgula ligni (Prokaryotes > Bacteria > Alphaproteobacteria > Methylovirgula)
Derived from the reference map by orthology, which does not show that the pathway is active here.
Class: Environmental Information Processing > Membrane transport

Genes
* CWB41_12000: channel protein TolC [K12340]
* secD (CWB41_10810): protein translocase subunit SecD [K12257]
* secF (CWB41_10815): protein translocase subunit SecF [K03074]
* CWB41_15810: preprotein translocase subunit SecE [K03073]
* CWB41_14440: preprotein translocase subunit SecG [K03075]
* CWB41_15635: preprotein translocase subunit SecY [K03076]
* yajC (CWB41_10805): preprotein translocase subunit YajC [K03210]
* CWB41_02260: membrane protein insertase YidC [K03217]
* CWB41_03760: preprotein translocase subunit SecA [K03070; EC 7.4.2.8]
* CWB41_01745: signal recognition particle-docking protein FtsY [K03110]
* CWB41_05130: protein-export chaperone SecB [K03071]
* CWB41_02830: signal recognition particle protein [K03106; EC 3.6.5.4]
* CWB41_15560: twin-arginine translocase TatA/TatE family subunit [K03116]
* CWB41_15555: twin-arginine translocase subunit TatB [K03117]
* tatC (CWB41_15550): twin-arginine translocase subunit TatC [K03118]
